Pathway: Cysteine and methionine metabolism - Paenibacillus yonginensis
KEGG pathway pyg00270
Organism: Paenibacillus yonginensis (Prokaryotes > Bacteria > Bacilli > Paenibacillus)
Genes are placed on KEGG's reference pathway by orthology. The organism may not use every step.
Class: Metabolism > Amino acid metabolism

Methionine biosynthesis, aspartate => homoserine => methionine (module M00017, complete in this genome):
1) L-Aspartate => 4-Phospho-L-aspartate. ATP + L-Aspartate <=> ADP + 4-Phospho-L-aspartate (R00480, EC 2.7.2.4). Catalysed by aspartate kinase: AWM70_05250, AWM70_10310.
2) 4-Phospho-L-aspartate => L-Aspartate 4-semialdehyde. L-Aspartate 4-semialdehyde + Orthophosphate + NADP+ <=> 4-Phospho-L-aspartate + NADPH + H+ (R02291, EC 1.2.1.11). Catalysed by aspartate-semialdehyde dehydrogenase: AWM70_05245.
3) L-Aspartate 4-semialdehyde <=> L-Homoserine. L-Homoserine + NAD+ <=> L-Aspartate 4-semialdehyde + NADH + H+ (R01773, EC 1.1.1.3). Catalysed by homoserine dehydrogenase: AWM70_13530. Alternatively: L-Homoserine + NADP+ <=> L-Aspartate 4-semialdehyde + NADPH + H+ (R01775, EC 1.1.1.3). Catalysed by homoserine dehydrogenase: AWM70_13530.
4) L-Homoserine <=> O-Succinyl-L-homoserine. Succinyl-CoA + L-Homoserine <=> CoA + O-Succinyl-L-homoserine (R01777, EC 2.3.1.46). Catalysed by homoserine O-acetyltransferase/O-succinyltransferase: AWM70_19330; homoserine O-succinyltransferase/O-acetyltransferase: AWM70_02865.
5) O-Succinyl-L-homoserine => L-Cystathionine. O-Succinyl-L-homoserine + L-Cysteine <=> L-Cystathionine + Succinate (R03260, EC 2.5.1.48). Catalysed by cystathionine gamma-synthase: AWM70_02870.
6) From the product of step 3: L-Homoserine => O-Phospho-L-homoserine. ATP + L-Homoserine <=> ADP + O-Phospho-L-homoserine (R01771, EC 2.7.1.39). Catalysed by homoserine kinase: AWM70_13520.
7) O-Phospho-L-homoserine => L-Cystathionine. Reaction R13363. No gene is listed for this step.
8) L-Cystathionine => L-Homocysteine. L-Cystathionine + H2O <=> L-Homocysteine + Ammonia + Pyruvate (R01286, EC 4.4.1.13). Catalysed by cysteine-S-conjugate beta-lyase: AWM70_02875; cysteine-S-conjugate beta-lyase: AWM70_01180, AWM70_07950.
9) L-Homocysteine => L-Methionine. 5-Methyltetrahydrofolate + L-Homocysteine <=> Tetrahydrofolate + L-Methionine (R00946, EC 2.1.1.13). Catalysed by 5-methyltetrahydrofolate--homocysteine methyltransferase: AWM70_08620; methionine synthase / methylenetetrahydrofolate reductase (NADH): AWM70_10640. Alternatively: 5-Methyltetrahydropteroyltri-L-glutamate + L-Homocysteine <=> Tetrahydropteroyltri-L-glutamate + L-Methionine (R04405, EC 2.1.1.14). Catalysed by 5-methyltetrahydropteroyltriglutamate--homocysteine methyltransferase: AWM70_01535.

Cysteine biosynthesis, serine => cysteine (module M00021, complete in this genome):
1) L-Serine <=> O-Acetyl-L-serine. L-Serine + Acetyl-CoA <=> O-Acetyl-L-serine + CoA (R00586, EC 2.3.1.30). Catalysed by serine O-acetyltransferase: AWM70_16715.
2) O-Acetyl-L-serine + Hydrogen sulfide => L-Cysteine. O-Acetyl-L-serine + Hydrogen sulfide <=> L-Cysteine + Acetate (R00897, EC 2.5.1.47). Catalysed by cysteine synthase: AWM70_07165, AWM70_18750.

Cysteine biosynthesis, methionine => cysteine (module M00609, partly present):
1) L-Methionine => S-Adenosyl-L-methionine. Orthophosphate + Diphosphate + S-Adenosyl-L-methionine <=> ATP + L-Methionine + H2O (R00177, EC 2.5.1.6). Catalysed by S-adenosylmethionine synthetase: AWM70_17235.
2) S-Adenosyl-L-methionine <=> S-Adenosyl-L-homocysteine (R10404, EC 2.1.1.-). Catalysed by putative AdoMet-dependent methyltransferase: AWM70_04620.
3) S-Adenosyl-L-homocysteine => S-Ribosyl-L-homocysteine. S-Adenosyl-L-homocysteine + H2O <=> S-Ribosyl-L-homocysteine + Adenine (R00194, EC 3.2.2.9). Catalysed by adenosylhomocysteine nucleosidase: AWM70_10770.
4) S-Ribosyl-L-homocysteine => L-Homocysteine. Reaction R01291. No gene is listed for this step.
5) L-Homocysteine => L-Cystathionine. Reaction R10305. No gene is listed for this step.
6) L-Cystathionine <=> L-Cysteine. Reaction R01001. No gene is listed for this step.

Further reactions:
- S-Adenosyl-L-methionine => S-Adenosylmethioninamine. S-Adenosyl-L-methionine + H+ <=> S-Adenosylmethioninamine + CO2 (R00178, EC 4.1.1.50). Catalysed by S-adenosylmethionine decarboxylase: AWM70_02450.
- S-Adenosylmethioninamine => 5'-Methylthioadenosine. S-Adenosylmethioninamine + Putrescine <=> 5'-Methylthioadenosine + Spermidine (R01920, EC 2.5.1.16). Catalysed by spermidine synthase: AWM70_06480, AWM70_18510.
- 5'-Methylthioadenosine => 5-Methylthio-D-ribose. 5'-Methylthioadenosine + H2O <=> Adenine + 5-Methylthio-D-ribose (R01401, EC 3.2.2.9). Catalysed by adenosylhomocysteine nucleosidase: AWM70_10770.
- 5'-Methylthioadenosine => S-Methyl-5-thio-D-ribose 1-phosphate. 5'-Methylthioadenosine + Orthophosphate <=> Adenine + S-Methyl-5-thio-D-ribose 1-phosphate (R01402, EC 2.4.2.28). Catalysed by purine-nucleoside/S-methyl-5'-thioadenosine phosphorylase / adenosine deaminase: AWM70_11235.
- S-Adenosyl-L-homocysteine => L-Homocysteine. S-Adenosyl-L-homocysteine + H2O <=> Adenosine + L-Homocysteine (R00192, EC 3.13.2.1). Catalysed by adenosylhomocysteinase: AWM70_11340.
- Methanethiol => L-Methionine. O-Acetyl-L-homoserine + Methanethiol <=> L-Methionine + Acetate (R00651, EC 2.5.1.49). Catalysed by O-acetylhomoserine (thiol)-lyase: AWM70_07565.
- 5'-Methylthioadenosine => 5'-S-Methyl-5'-thioinosine. 5'-Methylthioadenosine + H2O <=> 5'-S-Methyl-5'-thioinosine + Ammonia (R09660, EC 3.5.4.31). Catalysed by 5-methylthioadenosine/S-adenosylhomocysteine deaminase: AWM70_09655, AWM70_21740.
- S-Inosyl-L-homocysteine => S-Adenosyl-L-homocysteine. S-Adenosyl-L-homocysteine + H2O <=> S-Inosyl-L-homocysteine + Ammonia (R00193, EC 3.5.4.28). Catalysed by 5-methylthioadenosine/S-adenosylhomocysteine deaminase: AWM70_09655, AWM70_21740.
- L-Homoserine => O-Acetyl-L-homoserine. Acetyl-CoA + L-Homoserine <=> CoA + O-Acetyl-L-homoserine (R01776, EC 2.3.1.31). Catalysed by homoserine O-acetyltransferase/O-succinyltransferase: AWM70_19330; homoserine O-succinyltransferase/O-acetyltransferase: AWM70_02865.
- O-Acetyl-L-homoserine => L-Homocysteine. O-Acetyl-L-homoserine + Hydrogen sulfide <=> L-Homocysteine + Acetate (R01287, EC 2.5.1.49). Catalysed by O-acetylhomoserine (thiol)-lyase: AWM70_07565.
- O-Acetyl-L-homoserine => L-Homocysteine. O-Acetyl-L-homoserine + Thiosulfate + Thioredoxin + H+ <=> L-Homocysteine + Sulfite + Thioredoxin disulfide + Acetate (R02026). Catalysed by cystathionine gamma-synthase: AWM70_02870; O-acetylhomoserine (thiol)-lyase: AWM70_07565.
- O-Acetyl-L-homoserine => L-Cystathionine. O-Acetyl-L-homoserine + L-Cysteine <=> L-Cystathionine + Acetate (R03217, EC 2.5.1.48). Catalysed by cystathionine gamma-synthase: AWM70_02870.
- O-Succinyl-L-homoserine => 2-Oxobutanoate. O-Succinyl-L-homoserine + H2O <=> 2-Oxobutanoate + Succinate + Ammonia (R00999, EC 2.5.1.48). Catalysed by cystathionine gamma-synthase: AWM70_02870.
- 2-Oxobutanoate <=> (S)-2-Aminobutanoate. (S)-2-Aminobutanoate + 2-Oxoglutarate <=> 2-Oxobutanoate + L-Glutamate (R10991, EC 2.6.1.42). Catalysed by branched-chain amino acid aminotransferase: AWM70_08970, AWM70_13510.
- O-Succinyl-L-homoserine => L-Homocysteine. O-Succinyl-L-homoserine + Hydrogen sulfide <=> L-Homocysteine + Succinate (R01288, EC 2.5.1.48). Catalysed by cystathionine gamma-synthase: AWM70_02870.
- L-Cysteine <=> Pyruvate. L-Cysteine + H2O <=> Hydrogen sulfide + Pyruvate + Ammonia (R00782, EC 4.4.1.13). Catalysed by cysteine-S-conjugate beta-lyase: AWM70_02875; cysteine-S-conjugate beta-lyase: AWM70_01180, AWM70_07950.
- Mercaptopyruvate => 3-Mercaptolactate. 3-Mercaptolactate + NAD+ <=> Mercaptopyruvate + NADH + H+ (R03104, EC 1.1.1.27). Catalysed by L-lactate dehydrogenase: AWM70_08275, ldh (AWM70_10515).
- Mercaptopyruvate => Pyruvate. Mercaptopyruvate + Thioredoxin <=> Hydrogen sulfide + Pyruvate + Thioredoxin disulfide (R03105, EC 2.8.1.2). Catalysed by thiosulfate/3-mercaptopyruvate sulfurtransferase: AWM70_02065.
- L-Cystine => Thiocysteine. L-Cystine + H2O <=> Pyruvate + Ammonia + Thiocysteine (R02408, EC 4.4.1.13). Catalysed by cysteine-S-conjugate beta-lyase: AWM70_02875; cysteine-S-conjugate beta-lyase: AWM70_01180, AWM70_07950.
- L-Serine => Dehydroalanine. L-Serine <=> Dehydroalanine + H2O (R00590, EC 4.3.1.17). Catalysed by L-serine dehydratase: AWM70_03035, AWM70_03040.
- O-Phospho-L-serine <=> 3-Phosphonooxypyruvate. O-Phospho-L-serine + 2-Oxoglutarate <=> 3-Phosphonooxypyruvate + L-Glutamate (R04173, EC 2.6.1.52). Catalysed by phosphoserine aminotransferase: AWM70_02955.
- 3-Phosphonooxypyruvate <=> 3-Phospho-D-glycerate. 3-Phospho-D-glycerate + NAD+ <=> 3-Phosphonooxypyruvate + NADH + H+ (R01513, EC 1.1.1.95). Catalysed by D-3-phosphoglycerate dehydrogenase / 2-oxoglutarate reductase: AWM70_09980.
- O-Phospho-L-serine => L-Cysteine. O-Phospho-L-serine + Hydrogen sulfide <=> L-Cysteine + Orthophosphate (R07274, EC 2.5.1.47). Catalysed by cysteine synthase: AWM70_07165, AWM70_18750.
- L-Methionine S-oxide => L-Methionine. L-Methionine + Thioredoxin disulfide + H2O <=> L-Methionine S-oxide + Thioredoxin (R02025, EC 1.8.4.14). Catalysed by L-methionine (R)-S-oxide reductase: AWM70_21885.
- (2R)-3-Sulfolactate <=> 3-Sulfopyruvate. (2R)-3-Sulfolactate + NAD+ <=> 3-Sulfopyruvate + NADH + H+ (R07136, EC 1.1.1.37). Catalysed by malate dehydrogenase: AWM70_03475.

Modules complete in this genome:
- Cysteine biosynthesis, serine => cysteine (M00021)
- Methionine biosynthesis, aspartate => homoserine => methionine (M00017)
